Nitrogen metabolism in Tetrasphaera jenkinsii Ben 74
Subsystem of EMBL GEMs Tetrasphaera jenkinsii Ben 74, a genome-scale metabolic model of Tetrasphaera jenkinsii Ben 74. It holds 4 reactions and 3 genes.
The model file names no subsystems; reactions are grouped by the subsystem or pathway that their identifiers have in BiGG, VMH, KEGG or MetaCyc, so a group may be only a fragment of its pathway.

1. GLYCL 2, EC 2.1.2.10
   CO2 + 5,10-Methylenetetrahydrofolate + NADH + Ammonium => Glycine + NAD+ + 5,6,7,8-Tetrahydrofolate  (cytosol)
   Genes: WP_048544256.1

2. Carboxylic acid dissociation
   CO2 + H2O <=> Carbonic acid  (cytosol)
   Genes: WP_048544642.1

3. Nitric oxide dioxygenase, EC 1.14.12.17
   NADH + 2 Nitric oxide + 2 O2 => H+ + NAD+ + 2 Nitrate  (cytosol)
   Genes: WP_048543964.1

4. Nitric oxide dioxygenase, EC 1.14.12.17
   NADPH + 2 Nitric oxide + 2 O2 => H+ + NADP+ + 2 Nitrate  (cytosol)
   Genes: WP_048543964.1

Genes: WP_048544256.1, WP_048544642.1, WP_048543964.1